One subsystem of 1206722.4 (emmamglass/ProbioticsAndWomensHealth), a genome-scale metabolic model of Nocardia araoensis NBRC 100135: 3 reactions and 6 genes.
The model file names no subsystems; reactions are grouped by the subsystem or pathway that their identifiers have in BiGG, VMH, KEGG or MetaCyc, so a group may be only a fragment of its pathway.
Identifiers like ami:Amir_3182 are KEGG genes, often of other species, which seem to stand in for this genome's matching genes.

- N-demethyl-AP-3 + S-Adenosyl-L-methionine <-> C15003P3 + S-Adenosyl-homocysteine + H+ in the cytosol. S-adenosyl-L-methionine:N-demethylansamitocin-P-3 N-methyltransferase (EC 2.1.1.-), encoded by ami:Amir_3182.
- Isobutyryl-CoA + N-desmethyl-4,5-desepoxy-maytansinol <-> N-demethyl--4,5-desepoxy-ansamitocin P-3 + CoA in the cytosol. R09854, encoded by apre:CNX65_16235 or ami:Amir_3191.
- Aminofructose 6-phosphate + ribose-5-phosphate <-> Iminoerythrose 4-phosphate + Sedoheptulose7-phosphate in the cytosol. 1-deoxy-1-imino-D-erythrose 4-phosphate synthase (EC 2.2.1.1), encoded by rfa:A3L23_04943 or ncy:NOCYR_3442 or apv:Apar_0129.

Genes: ami:Amir_3182, apre:CNX65_16235, ami:Amir_3191, rfa:A3L23_04943, ncy:NOCYR_3442, apv:Apar_0129

Subsystem: Biosynthesis of ansamycins